# Vesicle trafficking > multi-pathway trafficking regulation > vesicle tethering > RAB5-RAB7-dependent pathway > RAB5 nucleotide exchange factor (VPS9)

Organism: Manihot esculenta
Source: MapMan bin assignment (MapMan store resource 540)

Genes assigned to this bin (3):
- LOC110605903 (vacuolar protein sorting-associated protein 9A)
- LOC110609460 (vacuolar protein sorting-associated protein 9A)
- manes.14g142500

Identifier: 22.5.2.5.2
Parent bin: Vesicle trafficking > multi-pathway trafficking regulation > vesicle tethering > RAB5-RAB7-dependent pathway
